Vesicle trafficking > Golgi-ER retrograde trafficking > Coat protein I (COPI) coatomer machinery > coat protein complex > cargo adaptor F-subcomplex > subunit beta
Solanum lycopersicum, MapMan bin assignment (PLAZA 5.0)

Identifier: 22.2.1.1.4.1
Parent bin: Vesicle trafficking > Golgi-ER retrograde trafficking > Coat protein I (COPI) coatomer machinery > coat protein complex > cargo adaptor F-subcomplex

Genes assigned to this bin (2):
- LOC101265667 (coatomer subunit beta-1-like)
- LOC101248531 (coatomer subunit beta-1)
